Isopentenyl diphosphate biosynthesis via mevalonate pathway in Bos indicus

Class: Isoprenoid biosynthesis. Proteins placed by automatic annotation (unreviewed entries).

Sub-pathway: isopentenyl diphosphate from (R)-mevalonate
Step 1 of 3: mevalonate kinase (EC 2.7.1.36). Genes: MVK (A0A6P5D7U0)
  (R)-mevalonate + ATP = (R)-5-phosphomevalonate + ADP + H(+) [RHEA:17065]
Step 2 of 3: phosphomevalonate kinase (EC 2.7.4.2). Genes: PMVK (A0A6P5BJ63)
  (R)-5-phosphomevalonate + ATP = (R)-5-diphosphomevalonate + ADP [RHEA:16341]

Not placed at a step:
Other members. Genes: PMVK (A0A6P5AT01)
